# Protein homeostasis > ubiquitin-proteasome system > ubiquitin-fold protein conjugation > Cullin-based ubiquitylation complexes > CUL3-BTB E3 ubiquitin ligase complexes > BTB/POZ substrate adaptor activities > substate adaptor (LRB)

Organism: Lotus japonicus
Source: MapMan bin assignment (MapMan store resource 543)

Genes assigned to this bin (11):
- lotjagi2g1v0373000
- lotjagi3g1v0007000
- lotjagi3g1v0148700
- lotjagi3g1v0061100
- lotjagi1g1v0789100
- lotjagi3g1v0067000
- lotjagi3g1v0390200
- lotjagi3g1v0493800_lc
- lotjagi3g1v0519000
- lotjagi3g1v0493900
- lotjagi3g1v0006900

Identifier: 19.2.2.8.2.2.2
Parent bin: Protein homeostasis > ubiquitin-proteasome system > ubiquitin-fold protein conjugation > Cullin-based ubiquitylation complexes > CUL3-BTB E3 ubiquitin ligase complexes > BTB/POZ substrate adaptor activities
